Organism: Dendroctonus ponderosae. Proteins placed by automatic annotation (unreviewed entries).

Sub-pathway: 7,8-dihydroneopterin triphosphate from GTP
Step 1 of 1: GTP cyclohydrolase I (EC 3.5.4.16). Genes: J3JVC8
  GTP + H2O = 7,8-dihydroneopterin 3'-triphosphate + formate + H(+) [RHEA:17473]

Pathway: 7,8-dihydroneopterin triphosphate biosynthesis (cofactor biosynthesis) in Dendroctonus ponderosae.
